Hydrogen sulfide biosynthesis in Salinimonas sediminis

Class: Sulfur metabolism. Proteins placed by automatic annotation (unreviewed entries).

Sub-pathway: sulfite from sulfate
Step 1 of 3: sulfate adenylyltransferase (EC 2.7.7.4). Genes: cysN (D0Y50_05585, A0A346NK38), cysD (D0Y50_05600, A0A346NK41)
  sulfate + ATP + H(+) = adenosine 5'-phosphosulfate + diphosphate [RHEA:18133]
Step 2 of 3: adenylyl-sulfate kinase (EC 2.7.1.25). Genes: cysC (D0Y50_05595, A0A346NK40)
  adenosine 5'-phosphosulfate + ATP = 3'-phosphoadenylyl sulfate + ADP + H(+) [RHEA:24152]
Step 3 of 3: phosphoadenylyl-sulfate reductase (thioredoxin) (EC 1.8.4.8). Genes: cysH (D0Y50_15995, A0A346NQC0)
  [thioredoxin]-disulfide + sulfite + adenosine 3',5'-bisphosphate + 2 H(+) = [thioredoxin]-dithiol + 3'-phosphoadenylyl sulfate [RHEA:11724]

Sub-pathway: hydrogen sulfide from sulfite (NADPH route)
Step 1 of 1: assimilatory sulfite reductase (NADPH) (EC 1.8.1.2). Genes: cysI (D0Y50_16000, A0A346NQC1), D0Y50_16005 (A0A346NQC2)
  hydrogen sulfide + 3 NADP(+) + 3 H2O = sulfite + 3 NADPH + 4 H(+) [RHEA:13801]
